Protein lipoylation via exogenous pathway in Stomoxys calcitrans

Class: Protein modification. Proteins placed by automatic annotation (unreviewed entries).

Other members. Genes: 106087986 (A0A1I8NXJ0)
